AGORA2 Bifidobacterium pseudolongum subsp Pseudolongum DSM 20099: Vitamin B6 metabolism
Organism: Bifidobacterium pseudolongum subsp Pseudolongum DSM 20099
8 reactions and 8 genes.

1. Erythrose 4-phosphate dehydrogenase (E4PD), EC 1.2.1.72
   D-Erythrose 4-phosphate + H2O + NAD+ <=> 4-Phospho-D-erythronate + 2 H+ + NADH  (cytosol)
   Genes: g.239965.CDS.788

2. Pyridoxine biosynthesis glutamine amidotransferase (PLPS), EC 2.4.2.-
   Glyceraldehyde 3-phosphate + L-glutamine + D-ribulose 5-phosphate(2-) => L-glutamate + 3 H2O + H+ + phosphate + Pyridoxal 5-phosphate  (cytosol)
   Genes: g.239965.CDS.1037 or g.239965.CDS.949

3. O-Phospho-4-hydroxy-L-threonine:2-oxoglutarate aminotransferase (OHPBAT), EC 2.6.1.52
   L-glutamate + 2-Oxo-3-hydroxy-4-phosphobutanoate <=> 2-Oxoglutarate + O-Phospho-4-hydroxy-L-threonine  (cytosol)
   Genes: g.239965.CDS.40

4. 4-Hydroxy-L-threonine synthase (4HTHRS), EC 4.2.3.1
   H2O + O-Phospho-4-hydroxy-L-threonine => 4-Hydroxy-L-threonine + phosphate  (cytosol)
   Genes: g.239965.CDS.228

5. Pyridoxal 5-phosphate synthase (PYDXS), EC 4.3.3.6
   Glyceraldehyde 3-phosphate + L-glutamine + D-ribulose 5-phosphate(2-) <=> L-glutamate + 3 H2O + H+ + phosphate + Pyridoxal 5-phosphate  (cytosol)

6. Pyridoxamine Kinase (PYDAMK), EC 2.7.1.35
   ATP + Pyridoxamine => ADP + H+ + Pyridoxamine 5-phosphate  (cytosol)
   Genes: g.239965.CDS.809 or (g.239965.CDS.885 or g.239965.CDS.1535)

7. Pyridoxal Kinase (PYDXK), EC 2.7.1.35
   ATP + Pyridoxal => ADP + H+ + Pyridoxal 5-phosphate  (cytosol)
   Genes: g.239965.CDS.809 or (g.239965.CDS.1535 or g.239965.CDS.885)

8. Pyridoxine Kinase (PYDXNK), EC 2.7.1.35
   ATP + Pyridoxine => ADP + H+ + Pyridoxine 5-phosphate  (cytosol)
   Genes: g.239965.CDS.809 or (g.239965.CDS.1535 or g.239965.CDS.885)

Genes: g.239965.CDS.228, g.239965.CDS.788, g.239965.CDS.40, g.239965.CDS.1037, g.239965.CDS.949, g.239965.CDS.809, g.239965.CDS.885, g.239965.CDS.1535